L-histidine degradation into L-glutamate in Pseudomonas laurentiana

Class: Amino-acid degradation. Proteins placed by automatic annotation (unreviewed entries).

Sub-pathway: N-formimidoyl-L-glutamate from L-histidine
Step 1 of 3: histidine ammonia-lyase (EC 4.3.1.3). Genes: hutH (G3O07_07660, A0A6I5RND1), hutH (G3O07_15800, A0A6I5RS62)
  L-histidine = trans-urocanate + NH4(+) [RHEA:21232]
Step 2 of 3: urocanate hydratase (EC 4.2.1.49). Genes: hutU (G3O07_15805, A0A6I5RU42)
  4-imidazolone-5-propanoate = trans-urocanate + H2O [RHEA:13101]
